UMP biosynthesis via de novo pathway in Phaeovulum veldkampii DSM 11550

Class: Pyrimidine metabolism. Proteins placed by automatic annotation (unreviewed entries).

Sub-pathway: (S)-dihydroorotate from bicarbonate
Step 1 of 3: carbamoyl-phosphate synthase (glutamine-hydrolyzing) (EC 6.3.5.5); glutaminase (EC 3.5.1.2). Genes: carA (C5F46_13270, A0A2T4JE83)
  hydrogencarbonate + L-glutamine + 2 ATP + H2O = carbamoyl phosphate + L-glutamate + 2 ADP + phosphate + 2 H(+) [RHEA:18633]
  L-glutamine + H2O = L-glutamate + NH4(+) [RHEA:15889]
Step 1 of 3: carbamoyl-phosphate synthase (glutamine-hydrolyzing) (EC 6.3.5.5); carbamoyl-phosphate synthase (ammonia) (EC 6.3.4.16). Genes: carB (C5F46_11495, A0A2T4JGP6)
  hydrogencarbonate + L-glutamine + 2 ATP + H2O = carbamoyl phosphate + L-glutamate + 2 ADP + phosphate + 2 H(+) [RHEA:18633]
  hydrogencarbonate + NH4(+) + 2 ATP = carbamoyl phosphate + 2 ADP + phosphate + 2 H(+) [RHEA:18029]
Step 2 of 3: aspartate carbamoyltransferase (EC 2.1.3.2). Genes: pyrB (C5F46_07230, A0A2T4JIS8)
  carbamoyl phosphate + L-aspartate = N-carbamoyl-L-aspartate + phosphate + H(+) [RHEA:20013]
Step 3 of 3: dihydroorotase (EC 3.5.2.3). Genes: pyrC (C5F46_09360, A0A2T4JHP9)
  (S)-dihydroorotate + H2O = N-carbamoyl-L-aspartate + H(+) [RHEA:24296]

Sub-pathway: orotate from (S)-dihydroorotate (quinone route)
Step 1 of 1: dihydroorotate dehydrogenase (quinone) (EC 1.3.5.2). Genes: C5F46_07105 (A0A2T4JIR3)
  (S)-dihydroorotate + a quinone = orotate + a quinol [RHEA:30187]

Sub-pathway: UMP from orotate
Step 1 of 2: orotate phosphoribosyltransferase (EC 2.4.2.10). Genes: pyrE (C5F46_09365, A0A2T4JHX0)
  orotidine 5'-phosphate + diphosphate = orotate + 5-phospho-alpha-D-ribose 1-diphosphate [RHEA:10380]
Step 2 of 2: orotidine-5'-phosphate decarboxylase (EC 4.1.1.23). Genes: pyrF (C5F46_02550, A0A2T4JLX9)
  orotidine 5'-phosphate + H(+) = UMP + CO2 [RHEA:11596]
